MapMan bin: Protein biosynthesis > organelle machinery > mitochondrial ribosome > large ribosomal subunit proteome > component mtRPL36
Species: Eucalyptus grandis
Database: MapMan bin assignment (PLAZA 5.0)
Identifier: 17.7.1.1.29
Parent bin: Protein biosynthesis > organelle machinery > mitochondrial ribosome > large ribosomal subunit proteome

Genes assigned to this bin (2):
- Eucgr.C01530
- LOC104436924 (uncharacterized LOC104436924)
